Organism: Hungatella effluvii. Proteins placed by automatic annotation (unreviewed entries).

Sub-pathway: AMP from IMP
Step 1 of 2: adenylosuccinate synthase (EC 6.3.4.4). Genes: purA (DFR60_113106, A0A2V3XXX8)
  IMP + L-aspartate + GTP = N(6)-(1,2-dicarboxyethyl)-AMP + GDP + phosphate + 2 H(+) [RHEA:15753]
Step 2 of 2: adenylosuccinate lyase (EC 4.3.2.2). Genes: DFR60_113108 (A0A2V3Y2G7)
  N(6)-(1,2-dicarboxyethyl)-AMP = fumarate + AMP [RHEA:16853]
  (2S)-2-[5-amino-1-(5-phospho-beta-D-ribosyl)imidazole-4-carboxamido]succinate = 5-amino-1-(5-phospho-beta-D-ribosyl)imidazole-4-carboxamide + fumarate [RHEA:23920]

Pathway: AMP biosynthesis via de novo pathway (purine metabolism) in Hungatella effluvii.
